Membrane Lipid Metabolism in Ruminobacter amylophilus DSM 1361
Subsystem of EMBL GEMs Ruminobacter amylophilus DSM 1361, a genome-scale metabolic model of Ruminobacter amylophilus DSM 1361. It holds 33 reactions and 18 genes.
The model file names no subsystems; reactions are grouped by the subsystem or pathway that their identifiers have in BiGG, VMH, KEGG or MetaCyc, so a group may be only a fragment of its pathway.

- FAD + Tetradecanoyl-CoA (n-C14:0CoA) <-> FADH2 + Trans-Tetradec-2-enoyl-CoA in the cytosol. Acyl-CoA dehydrogenase (tetradecanoyl-CoA) (EC 1.3.99.3), no gene assigned.
- Tetradecenoyl-CoA (n-C14:1CoA) <-> Trans-Tetradec-2-enoyl-CoA in the cytosol. 3-cis-2-trans-enoyl-CoA isomerase (EC 5.3.3.8), encoded by WP_093140675.1.
- Hexadecenoyl-CoA (n-C16:1CoA) <-> Trans-Hexadec-2-enoyl-CoA in the cytosol. 3-cis-2-trans-enoyl-CoA isomerase (EC 5.3.3.8), encoded by WP_093140675.1.
- FAD + Palmitoyl-CoA (n-C16:0CoA) <-> FADH2 + Trans-Hexadec-2-enoyl-CoA in the cytosol. Acyl-CoA dehydrogenase (hexadecanoyl-CoA) (EC 1.3.99.3), no gene assigned.
- Octadecenoyl-CoA (n-C18:1CoA) <-> Trans-Octadec-2-enoyl-CoA in the cytosol. 3-cis-2-trans-enoyl-CoA isomerase (EC 5.3.3.8), encoded by WP_093140675.1.
- (S)-3-Hydroxyoctadecanoyl-CoA <-> H2O + Trans-Octadec-2-enoyl-CoA in the cytosol. 3-hydroxyacyl-CoA dehydratase (3-hydroxyoctadecanoyl-CoA) (EC 4.2.1.134), no gene assigned.
- (S)-3-Hydroxyoctadecanoyl-CoA + NAD+ -> 3-Oxooctadecanoyl-CoA + H+ + NADH in the cytosol. 3-hydroxyacyl-CoA dehydrogenase (3-oxooctadecanoyl-CoA) (EC 1.1.1.35), encoded by WP_093140675.1.
- 3-Oxooctadecanoyl-CoA + CoA <-> Acetyl-CoA + Palmitoyl-CoA (n-C16:0CoA) in the cytosol. Acetyl-CoA acyltransferase (hexadecanoyl-CoA), (r), no gene assigned.
- Acetyl-CoA + ATP + Bicarbonate -> ADP + H+ + Malonyl-CoA + Phosphate in the cytosol. Acetyl-CoA carboxylase (EC 6.4.1.2), encoded by WP_031578757.1 and WP_031579989.1 and WP_031579990.1 and WP_093141029.1.
- Acyl carrier protein + Malonyl-CoA <-> CoA + Malonyl-[acyl-carrier protein] in the cytosol. Malonyl-CoA-ACP transacylase (EC 2.3.1.86), encoded by WP_093141606.1 or (WP_031578692.1 and WP_093141606.1).
- Acetyl-ACP + H+ + Malonyl-[acyl-carrier protein] -> Acyl carrier protein + Acetoacetyl-ACP + CO2 in the cytosol. Beta-ketoacyl-ACP synthase (EC 2.3.1.86), encoded by WP_031578631.1 or WP_031578694.1 or WP_093140309.1 or WP_093140320.1.
- Acyl carrier protein + Acetyl-CoA <-> Acetyl-ACP + CoA in the cytosol. Acetyl-CoA ACP transacylase (EC 2.3.1.86), encoded by WP_031578631.1 or WP_093140309.1 or WP_093140320.1 or WP_093141608.1 or (WP_031578692.1 and WP_093141608.1).
- Acetyl-CoA + H+ + Malonyl-[acyl-carrier protein] -> Acetoacetyl-ACP + CO2 + CoA in the cytosol. Beta-ketoacyl-ACP synthase (2) (EC 2.3.1.180), encoded by WP_093140309.1 or WP_093140320.1 or WP_093141608.1.
- Dodecanoyl-ACP (n-C12:0ACP) + 2 H+ + Malonyl-[acyl-carrier protein] + NADPH -> (R)-3-Hydroxytetradecanoyl-[acyl-carrier protein] + Acyl carrier protein + CO2 + NADP+ in the cytosol. 3-hydroxy-myristoyl-ACP synthesis, encoded by (WP_031578631.1 and WP_093141603.1) or (WP_031578694.1 and WP_093141603.1).
- H+ + Malonyl-[acyl-carrier protein] -> Acetyl-ACP + CO2 in the cytosol. Malonyl-ACP decarboxylase (EC 4.1.1.87), encoded by WP_031578631.1 or WP_093140309.1 or WP_093140320.1.
- Glycerol 3-phosphate + 0.14 Cis-hexadec-9-enoyl-[acyl-carrier protein] (n-C16:1) + 0.04 Myristoyl-ACP (n-C14:0ACP) + Cis-octadec-11-enoyl-[acyl-carrier protein] (n-C18:1) + 0.72 Palmitoyl-ACP (n-C16:0ACP) + 0.1 Cis-tetradec-7-enoyl-[acyl-carrier protein] (n-C14:1) -> 2 Acyl carrier protein + 0.02 Phosphatidate (E.coli) in the cytosol. Phosphatidic acid synthase (Ecoli), encoded by WP_093140584.1 and WP_093142421.1.
- CTP + H+ + 0.02 Phosphatidate (E.coli) <-> Diphosphate + 0.02 CDPdiacylglycerol (E coli) in the cytosol. CDP-Diacylglycerol synthetase (Ecoli), encoded by WP_093140981.1.
- L-Serine + 0.02 CDPdiacylglycerol (E coli) <-> CMP + H+ + 0.02 Phosphatidylserine (Ecoli) in the cytosol. Phosphatidylserine syntase (Ecoli), encoded by WP_093141477.1.
- H+ + 0.02 Phosphatidylserine (Ecoli) -> CO2 + 0.02 Phosphatidylethanolamine (ecoli) in the cytosol. Phosphatidylserine decarboxylase (Ecoli) (EC 4.1.1.65), encoded by WP_093140092.1.
- Acetoacetyl-CoA + H+ + NADH <-> (S)-3-Hydroxybutanoyl-CoA + NAD+ in the cytosol. 3-hydroxyacyl-CoA dehydrogenase (acetoacetyl-CoA) (EC 1.1.1.35), no gene assigned.
- (S)-3-Hydroxybutanoyl-CoA + NAD+ -> Acetoacetyl-CoA + H+ + NADH in the cytosol. 3-hydroxyacyl-CoA dehydrogenase (acetoacetyl-CoA) (EC 1.1.1.35), encoded by WP_093140675.1.
- 3-Oxohexanoyl-CoA + H+ + NADH <-> (S)-3-Hydroxyhexanoyl-CoA + NAD+ in the cytosol. 3-hydroxyacyl-CoA dehydrogenase (3-oxohexanoyl-CoA) (EC 1.1.1.35), no gene assigned.
- (S)-3-Hydroxyhexanoyl-CoA + NAD+ -> 3-Oxohexanoyl-CoA + H+ + NADH in the cytosol. 3-hydroxyacyl-CoA dehydrogenase (3-oxohexanoyl-CoA) (EC 1.1.1.35), encoded by WP_093140675.1.
- 3-Oxooctanoyl-CoA + H+ + NADH <-> (S)-3-Hydroxyoctanoyl-CoA + NAD+ in the cytosol. 3-hydroxyacyl-CoA dehydrogenase (3-oxooctanoyl-CoA) (EC 1.1.1.35), no gene assigned.
- (S)-3-Hydroxyoctanoyl-CoA + NAD+ -> 3-Oxooctanoyl-CoA + H+ + NADH in the cytosol. 3-hydroxyacyl-CoA dehydrogenase (3-oxooctanoyl-CoA) (EC 1.1.1.35), encoded by WP_093140675.1.
- 3-Oxodecanoyl-CoA + H+ + NADH <-> (S)-3-Hydroxydecanoyl-CoA + NAD+ in the cytosol. 3-hydroxyacyl-CoA dehydrogenase (3-oxodecanoyl-CoA) (EC 1.1.1.35), no gene assigned.
- (S)-3-Hydroxydecanoyl-CoA + NAD+ -> 3-Oxodecanoyl-CoA + H+ + NADH in the cytosol. 3-hydroxyacyl-CoA dehydrogenase (3-oxodecanoyl-CoA) (EC 1.1.1.35), encoded by WP_093140675.1.
- 3-Oxododecanoyl-CoA + H+ + NADH <-> (S)-3-Hydroxydodecanoyl-CoA + NAD+ in the cytosol. 3-hydroxyacyl-CoA dehydrogenase (3-oxododecanoyl-CoA) (EC 1.1.1.35), no gene assigned.
- (S)-3-Hydroxydodecanoyl-CoA + NAD+ -> 3-Oxododecanoyl-CoA + H+ + NADH in the cytosol. 3-hydroxyacyl-CoA dehydrogenase (3-oxododecanoyl-CoA) (EC 1.1.1.35), encoded by WP_093140675.1.
- 3-Oxotetradecanoyl-CoA + H+ + NADH <-> (S)-3-Hydroxytetradecanoyl-CoA + NAD+ in the cytosol. 3-hydroxyacyl-CoA dehydrogenase (3-oxotetradecanoyl-CoA) (EC 1.1.1.35), no gene assigned.
- (S)-3-Hydroxytetradecanoyl-CoA + NAD+ -> 3-Oxotetradecanoyl-CoA + H+ + NADH in the cytosol. 3-hydroxyacyl-CoA dehydrogenase (3-oxotetradecanoyl-CoA) (EC 1.1.1.35), encoded by WP_093140675.1.
- 3-Oxohexadecanoyl-CoA + H+ + NADH <-> (S)-3-Hydroxyhexadecanoyl-CoA + NAD+ in the cytosol. 3-hydroxyacyl-CoA dehydrogenase (3-oxohexadecanoyl-CoA) (EC 1.1.1.35), no gene assigned.
- (S)-3-Hydroxyhexadecanoyl-CoA + NAD+ -> 3-Oxohexadecanoyl-CoA + H+ + NADH in the cytosol. 3-hydroxyacyl-CoA dehydrogenase (3-oxohexadecanoyl-CoA) (EC 1.1.1.35), encoded by WP_093140675.1.

Genes: WP_031578757.1, WP_031579989.1, WP_031579990.1, WP_093141029.1, WP_031578631.1, WP_093140309.1, WP_093140320.1, WP_093141608.1, WP_031578692.1, WP_093140675.1, WP_093140981.1, WP_031578694.1, WP_093141603.1, WP_093141606.1, WP_093140584.1, WP_093142421.1, WP_093140092.1, WP_093141477.1